UDP-alpha-D-glucuronate biosynthesis in Shewanella violacea DSS12

Class: Nucleotide-sugar biosynthesis. Proteins placed by automatic annotation (unreviewed entries).

Sub-pathway: UDP-alpha-D-glucuronate from UDP-alpha-D-glucose
Step 1 of 1: UDP-glucose 6-dehydrogenase (EC 1.1.1.22). Genes: ugd (SVI_1495, D4ZIG7)
  UDP-alpha-D-glucose + 2 NAD(+) + H2O = UDP-alpha-D-glucuronate + 2 NADH + 3 H(+) [RHEA:23596]
